Protein biosynthesis > translation elongation
Fragaria vesca, MapMan bin assignment (PLAZA 5.0)

Identifier: 17.5
Parent bin: Protein biosynthesis
Child terms with annotated genes: Protein biosynthesis > translation elongation > eEF1 aminoacyl-tRNA binding factor activity (10); Protein biosynthesis > translation elongation > eEF2 mRNA-translocation factor activity (10); Protein biosynthesis > translation elongation > eEF5 poly-P/G elongation factor activity (6)

Protein biosynthesis > translation elongation > eEF1 aminoacyl-tRNA binding factor activity (10):
- FvH4_3g33060
- FvH4_3g33150
- FvH4_4g13950
- FvH4_5g08071
- FvH4_5g08120
- FvH4_5g28250
- FvH4_5g32590
- FvH4_7g00650
- FvH4_7g20050
- FvH4_7g28560

Protein biosynthesis > translation elongation > eEF2 mRNA-translocation factor activity (10):
FvH4_2g07220, FvH4_2g34630, FvH4_2g38650, FvH4_3g15630, FvH4_3g15640, FvH4_4g10580, FvH4_5g05540, FvH4_5g30480, FvH4_6g01810, FvH4_6g20620

Protein biosynthesis > translation elongation > eEF5 poly-P/G elongation factor activity (6):
FvH4_1g00990, FvH4_1g06830, FvH4_2g19410, FvH4_2g22010, FvH4_4g30601, FvH4_4g34490
